Ribosome 50S subunit in Halohasta litchfieldiae tADL

Genome GCF_002788215.1 (Euryarchaeota); 18 of 33 orthologous groups present.

- RplA, Ribosomal protein L1 (COG0081): HALTADL_RS00540 (WP_089671495.1, 214 aa)
- RplB, Ribosomal protein L2 (COG0090): HALTADL_RS16595 (WP_089673487.1, 243 aa)
- RplC, Ribosomal protein L3 (COG0087): HALTADL_RS16610 (WP_089673484.1, 338 aa)
- RplD, Ribosomal protein L4 (COG0088): HALTADL_RS16605 (WP_089673485.1, 248 aa)
- RplE, Ribosomal protein L5 (COG0094): HALTADL_RS16545 (WP_089673497.1, 176 aa)
- RplF, Ribosomal protein L6P/L9E (COG0097): HALTADL_RS16530 (WP_089673500.1, 178 aa)
- RplJ, Ribosomal protein L10 (COG0244): HALTADL_RS00545 (WP_089671496.1, 356 aa)
- RplK, Ribosomal protein L11 (COG0080): HALTADL_RS00530 (WP_089671493.1, 161 aa)
- RplM, Ribosomal protein L13 (COG0102): HALTADL_RS13585 (WP_089672657.1, 145 aa)
- RplN, Ribosomal protein L14 (COG0093): HALTADL_RS16560 (WP_089673494.1, 132 aa)
- RplO, Ribosomal protein L15 (COG0200): HALTADL_RS16500 (WP_089673506.1, 163 aa)
- RplP, Ribosomal protein L16/L10AE (COG0197): HALTADL_RS13730 (WP_089673202.1, 176 aa)
- RplR, Ribosomal protein L18 (COG0256): HALTADL_RS16515 (WP_089673503.1, 184 aa)
- RplV, Ribosomal protein L22 (COG0091): HALTADL_RS16585 (WP_089673489.1, 155 aa)
- RplW, Ribosomal protein L23 (COG0089): HALTADL_RS16600 (WP_089673486.1, 84 aa)
- RplX, Ribosomal protein L24 (COG0198): HALTADL_RS16555 (WP_089673495.1, 120 aa)
- RpmC, Ribosomal protein L29 (COG0255): HALTADL_RS16575 (WP_089673491.1, 78 aa)
- RpmD, Ribosomal protein L30/L7E (COG1841): HALTADL_RS16505 (WP_089673505.1, 154 aa)
Not found in this genome: RplI (COG0359), RplL (COG0222), RplQ (COG0203), RplS (COG0335), RplT (COG0292), RplU (COG0261), RplY (COG1825), RpmA (COG0211), RpmB (COG0227), RpmE (COG0254), RpmF (COG0333), RpmG (COG0267), RpmH (COG0230), RpmI (COG0291), RpmJ (COG0257)
